Fatty acid biosynthesis in Hymenobacter fodinae

Class: Lipid metabolism. Proteins placed by automatic annotation (unreviewed entries).

Member: beta-ketoacyl-[acyl-carrier-protein] synthase III (EC 2.3.1.180). Genes: fabH (EU556_22635, A0A4Z0NZD9), fabH (EU556_20440, A0A4Z0P090)
  malonyl-[ACP] + acetyl-CoA + H(+) = 3-oxobutanoyl-[ACP] + CO2 + CoA [RHEA:12080]
Member: 3-oxoacyl-[acyl-carrier-protein] reductase (EC 1.1.1.100). Genes: fabG (EU556_10540, A0A4Z0P7K5)
  a (3R)-hydroxyacyl-[ACP] + NADP(+) = a 3-oxoacyl-[ACP] + NADPH + H(+) [RHEA:17397]
Member: beta-ketoacyl-[acyl-carrier-protein] synthase I (EC 2.3.1.41); beta-ketoacyl-[acyl-carrier-protein] synthase II (EC 2.3.1.179). Genes: fabF (EU556_09070, A0A4Z0P7A8)
  a fatty acyl-[ACP] + malonyl-[ACP] + H(+) = a 3-oxoacyl-[ACP] + holo-[ACP] + CO2 [RHEA:22836]
  (9Z)-hexadecenoyl-[ACP] + malonyl-[ACP] + H(+) = 3-oxo-(11Z)-octadecenoyl-[ACP] + holo-[ACP] + CO2 [RHEA:55040]
Other members. Genes: accB (EU556_22625, A0A4Z0P0Q1), acpP (EU556_09065, A0A4Z0P6W4)
